Cofactor biosyntheses

Organism: Citrus clementina
Source: Plant Reactome R-CCL-2867929

Inferred computationally, by protein orthology, from the curated rice pathway; names of forms and residue numbers follow that pathway's proteins.

Parent pathway: Metabolism and regulation
Child pathways:
- Ascorbate biosynthesis
- Biotin biosynthesis II
- Chlorophyll a biosynthesis I
- Chlorophyll a biosynthesis II
- Chlorophyll cycle
- Flavin biosynthesis
- Folate polyglutamylation I
- Folate polyglutamylation II
- Gamma-glutamyl cycle
- Glutathione biosynthesis
- Glutathione redox reactions I
- Glutathione redox reactions II
- Methylerythritol phosphate pathway
- NAD biosynthesis I (from aspartate)
- Pantothenate and coenzyme A biosynthesis III
- Pantothenate biosynthesis I
- Pantothenate biosynthesis II
- Pantothenate biosynthesis III
- Phylloquinone biosynthesis
- Pyridoxal 5'-phosphate biosynthesis
- Pyridoxal 5'-phosphate salvage pathway
- Pyridoxamine anabolism
- Tetrahydrofolate biosynthesis I
- Tetrahydrofolate biosynthesis II
- Tetrapyrrole biosynthesis I
- Thiamine biosynthesis
- Vitamin E biosynthesis

Genes (sub-pathways included) (103): CICLE_v10002350mg, CICLE_v10006605mg, CICLE_v10013015mg, CICLE_v100142872mg, CICLE_v10014598mg, CICLE_v10017881mg, CICLE_v10020004mg, CICLE_v10021719mg, CICLE_v10022569mg, CICLE_v10024062mg, CICLE_v10024365mg, CICLE_v10024495mg, LOC18032024, LOC18032353, LOC18032481, LOC18033052, LOC18033402, LOC18033729, LOC18034296, LOC18034359, LOC18034663, LOC18035176, LOC18035222, LOC18035387, LOC18035589, LOC18035644, LOC18035907, LOC18036020, LOC18036067, LOC18036604, LOC18037552, LOC18037817, LOC18038095, LOC18038372, LOC18038578, LOC18038947, LOC18039191, LOC18039278, LOC18039357, LOC18039709, LOC18040277, LOC18040554, LOC18040776, LOC18041083, LOC18041337, LOC18041984, LOC18042039, LOC18042152, LOC18042339, LOC18042844, LOC18043127, LOC18043395, LOC18043567, LOC18044064, LOC18044636, LOC18044741, LOC18044823, LOC18045112, LOC18045260, LOC18045307, LOC18045405, LOC18045651, LOC18045777, LOC18045969, LOC18046145, LOC18046148, LOC18046435, LOC18046838, LOC18047033, LOC18047364, LOC18047371, LOC18047405, LOC18047709, LOC18047767, LOC18047806, LOC18048001, LOC18048236, LOC18048424, LOC18048651, LOC18048732, LOC18048778, LOC18049011, LOC18049450, LOC18049938, LOC18049945, LOC18050680, LOC18050998, LOC18051039, LOC18051485, LOC18051867, LOC18052170, LOC18052495, LOC18052625, LOC18052748, LOC18052749, LOC18053459, LOC18053557, LOC18053797, LOC18053800, LOC18054161, LOC18054271, LOC18054598, LOC18054945